Organism: Sphingobacterium corticibacterium. Proteins placed by automatic annotation (unreviewed entries).

Member: N-acetylmuramic acid 6-phosphate etherase (EC 4.2.1.126). Genes: murQ (EWE74_15510, A0A4Q6XFU8)
  N-acetyl-D-muramate 6-phosphate + H2O = N-acetyl-D-glucosamine 6-phosphate + (R)-lactate [RHEA:26410]

Pathway: N-acetylmuramate degradation (amino-sugar metabolism) in Sphingobacterium corticibacterium.
